Ascorbate and aldarate metabolism - Thioalkalivibrio versutus
KEGG pathway tvr00053
Organism: Thioalkalivibrio versutus (Prokaryotes > Bacteria > other Gammaproteobacteria > Thioalkalivibrio)
Projected from a reference pathway through KEGG orthologs, so not all of it need apply to this organism.
Class: Metabolism > Carbohydrate metabolism

[UDP-GlcA/GalA biosynthesis, UDP-Glc => UDP-GlcA => UDP-GalA (module M00999, complete in this genome)]
(1) UDP-glucose => UDP-glucuronate. UDP-glucose + H2O + 2 NAD+ <=> UDP-glucuronate + 2 NADH + 2 H+ (R00286, EC 1.1.1.22). Catalysed by UDPglucose 6-dehydrogenase: TVD_05075, TVD_05085.
(2) UDP-glucuronate <=> UDP-D-galacturonate (R01385, EC 5.1.3.6). Catalysed by UDP-glucuronate 4-epimerase: TVD_09510.

[Modules complete in this genome]
- UDP-GlcA/GalA biosynthesis, UDP-Glc => UDP-GlcA => UDP-GalA (M00999)
